IMP biosynthesis via de novo pathway in Canis lupus familiaris

Class: Purine metabolism. Proteins placed by automatic annotation (unreviewed entries).

Sub-pathway: 5-amino-1-(5-phospho-D-ribosyl)imidazole from N(2)-formyl-N(1)-(5-phospho-D-ribosyl)glycinamide
Step 2 of 2: phosphoribosylformylglycinamidine cyclo-ligase (EC 6.3.3.1); phosphoribosylamine--glycine ligase (EC 6.3.4.13); phosphoribosylglycinamide formyltransferase 1 (EC 2.1.2.2). Genes: LOC100856570 (A0A8I3PRU8)
  2-formamido-N(1)-(5-O-phospho-beta-D-ribosyl)acetamidine + ATP = 5-amino-1-(5-phospho-beta-D-ribosyl)imidazole + ADP + phosphate + H(+) [RHEA:23032]
  5-phospho-beta-D-ribosylamine + glycine + ATP = N(1)-(5-phospho-beta-D-ribosyl)glycinamide + ADP + phosphate + H(+) [RHEA:17453]
  N(1)-(5-phospho-beta-D-ribosyl)glycinamide + (6R)-10-formyltetrahydrofolate = N(2)-formyl-N(1)-(5-phospho-beta-D-ribosyl)glycinamide + (6S)-5,6,7,8-tetrahydrofolate + H(+) [RHEA:15053]

Sub-pathway: 5-amino-1-(5-phospho-D-ribosyl)imidazole-4-carboxamide from 5-amino-1-(5-phospho-D-ribosyl)imidazole-4-carboxylate
Step 1 of 2: phosphoribosylaminoimidazolesuccinocarboxamide synthase (EC 6.3.2.6); phosphoribosylaminoimidazole carboxylase (EC 4.1.1.21). Genes: PAICS (A0A8I3NGV4)
  5-amino-1-(5-phospho-D-ribosyl)imidazole-4-carboxylate + L-aspartate + ATP = (2S)-2-[5-amino-1-(5-phospho-beta-D-ribosyl)imidazole-4-carboxamido]succinate + ADP + phosphate + 2 H(+) [RHEA:22628]
  5-amino-1-(5-phospho-D-ribosyl)imidazole-4-carboxylate + H(+) = 5-amino-1-(5-phospho-beta-D-ribosyl)imidazole + CO2 [RHEA:10792]
Step 2 of 2: adenylosuccinate lyase (EC 4.3.2.2). Genes: ADSL (A0A8I3P3A3)
  (2S)-2-[5-amino-1-(5-phospho-beta-D-ribosyl)imidazole-4-carboxamido]succinate = 5-amino-1-(5-phospho-beta-D-ribosyl)imidazole-4-carboxamide + fumarate [RHEA:23920]
  N(6)-(1,2-dicarboxyethyl)-AMP = fumarate + AMP [RHEA:16853]

Sub-pathway: IMP from 5-formamido-1-(5-phospho-D-ribosyl)imidazole-4-carboxamide
Step 1 of 1: IMP cyclohydrolase (EC 3.5.4.10); phosphoribosylaminoimidazolecarboxamide formyltransferase (EC 2.1.2.3). Genes: ENSCAFG00845011983.1 (A0A8I3NB76), ATIC (A0A8I3PLK1)
  IMP + H2O = 5-formamido-1-(5-phospho-D-ribosyl)imidazole-4-carboxamide [RHEA:18445]
  (6R)-10-formyltetrahydrofolate + 5-amino-1-(5-phospho-beta-D-ribosyl)imidazole-4-carboxamide = 5-formamido-1-(5-phospho-D-ribosyl)imidazole-4-carboxamide + (6S)-5,6,7,8-tetrahydrofolate [RHEA:22192]
  10-formyldihydrofolate + 5-amino-1-(5-phospho-beta-D-ribosyl)imidazole-4-carboxamide = 5-formamido-1-(5-phospho-D-ribosyl)imidazole-4-carboxamide + 7,8-dihydrofolate [RHEA:59144]

Sub-pathway: N(1)-(5-phospho-D-ribosyl)glycinamide from 5-phospho-alpha-D-ribose 1-diphosphate
Step 1 of 2: amidophosphoribosyltransferase (EC 2.4.2.14). Genes: PPAT (A0A8I3S068)
  5-phospho-beta-D-ribosylamine + L-glutamate + diphosphate = 5-phospho-alpha-D-ribose 1-diphosphate + L-glutamine + H2O [RHEA:14905]

Not placed at a step:
Other members. Genes: PFAS (A0A8I3RP14)
